L-tryptophan biosynthesis in Stappia albiluteola

Class: Amino-acid biosynthesis. Proteins placed by automatic annotation (unreviewed entries).

Sub-pathway: L-tryptophan from chorismate
Step 1 of 5: anthranilate synthase (EC 4.1.3.27). Genes: H2509_07235 (A0A839ADD4)
  chorismate + L-glutamine = anthranilate + pyruvate + L-glutamate + H(+) [RHEA:21732]
Step 2 of 5: anthranilate phosphoribosyltransferase (EC 2.4.2.18). Genes: trpD (H2509_05320, A0A839AC81)
  N-(5-phospho-beta-D-ribosyl)anthranilate + diphosphate = 5-phospho-alpha-D-ribose 1-diphosphate + anthranilate [RHEA:11768]
Step 3 of 5: phosphoribosylanthranilate isomerase (EC 5.3.1.24). Genes: trpF (H2509_17330, A0A839AJ00)
  N-(5-phospho-beta-D-ribosyl)anthranilate = 1-(2-carboxyphenylamino)-1-deoxy-D-ribulose 5-phosphate [RHEA:21540]
Step 4 of 5: indole-3-glycerol-phosphate synthase (EC 4.1.1.48). Genes: trpC (H2509_05315, A0A839AAW1)
  1-(2-carboxyphenylamino)-1-deoxy-D-ribulose 5-phosphate + H(+) = (1S,2R)-1-C-(indol-3-yl)glycerol 3-phosphate + CO2 + H2O [RHEA:23476]
Step 5 of 5: tryptophan synthase (EC 4.2.1.20). Genes: trpA (H2509_17320, A0A839AGA1), trpB (H2509_17325, A0A839AGT8)
  (1S,2R)-1-C-(indol-3-yl)glycerol 3-phosphate + L-serine = D-glyceraldehyde 3-phosphate + L-tryptophan + H2O [RHEA:10532]
